AMP biosynthesis via de novo pathway in Roseospira navarrensis

Class: Purine metabolism. Proteins placed by automatic annotation (unreviewed entries).

Sub-pathway: AMP from IMP
Step 1 of 2: adenylosuccinate synthase (EC 6.3.4.4). Genes: purA (GHC57_10740, A0A7X1ZFD9)
  IMP + L-aspartate + GTP = N(6)-(1,2-dicarboxyethyl)-AMP + GDP + phosphate + 2 H(+) [RHEA:15753]
Step 2 of 2: adenylosuccinate lyase (EC 4.3.2.2). Genes: GHC57_16670 (A0A7X1ZGQ1)
  N(6)-(1,2-dicarboxyethyl)-AMP = fumarate + AMP [RHEA:16853]
  (2S)-2-[5-amino-1-(5-phospho-beta-D-ribosyl)imidazole-4-carboxamido]succinate = 5-amino-1-(5-phospho-beta-D-ribosyl)imidazole-4-carboxamide + fumarate [RHEA:23920]
